Organism: Cucumis sativus L.
Source: MapMan bin assignment (PLAZA 5.0)

Genes assigned to this bin (1):
- CsaV3_5G010080

MapMan bin: Protein translocation > nucleus > nucleocytoplasmic transport > nuclear pore complex (NPC) > linker subcomplex > scaffold nucleoporin (NUP88)
Identifier: 23.5.1.1.3.2
Parent bin: Protein translocation > nucleus > nucleocytoplasmic transport > nuclear pore complex (NPC) > linker subcomplex
